A KEGG organism pathway
Organism: Lethenteron reissneri (Far Eastern brook lamprey) (Eukaryotes > Animals > other Vertebrates > Jawless fishes)
Genes are placed on KEGG's reference pathway by orthology. The organism may not use every step.

[Genes]
* 133342544: dystroglycan 1 [K06265]
* DAG1 (133355389): dystroglycan 1 [K06265]
* LAMP1 (133353893): LOW QUALITY PROTEIN: lysosome-associated membrane glycoprotein 1 [K06528]
* 133357570: lysosome-associated membrane glycoprotein 1-like isoform X1 [K06528]
* 133347982: myosin-10-like isoform X1 [K10352]
* 133342997: protocadherin-9-like isoform X1 [K16498]

The pathway described above: Virion - Lassa virus and SFTS virus - Lethenteron reissneri (Far Eastern brook lamprey)
KEGG pathway lrj03273
Class: Genetic Information Processing > Information processing in viruses
